One subsystem of 699041.3 (emmamglass/ProbioticsAndWomensHealth), a genome-scale metabolic model of Corynebacterium hindlerae: 44 reactions and 51 genes.
The model file names no subsystems; reactions are grouped by the subsystem or pathway that their identifiers have in BiGG, VMH, KEGG or MetaCyc, so a group may be only a fragment of its pathway.
Identifiers like fpra:CG447_11805 are KEGG genes, often of other species, which seem to stand in for this genome's matching genes.

- Cobalt-precorrin 5B + S-Adenosyl-L-methionine <=> Cobalt-precorrin 6 + S-Adenosyl-homocysteine + H+ in the cytosol. S-Adenosyl-L-Methionine:Cobalt-Precorrin-5B (C1)-Methyltransferase (EC 2.1.1.195), encoded by fpra:CG447_11805 or fpa:FPR_29210 or fpr:FP2_02770 or pth:PTH_0951.
- UroporphyrinogenIII + 2 S-Adenosyl-L-methionine <=> Precorrin 2 + 2 S-Adenosyl-homocysteine + H+ in the cytosol. Uroporphyrinogen Methyltransferase (EC 2.1.1.107), encoded by cei:CEPID_07670 or cei:CEPID_11090.
- Precorrin 6B + 2 S-Adenosyl-L-methionine <=> Precorrin 8 + CO2 + 2 S-Adenosyl-homocysteine + 2 H+ in the cytosol. S-Adenosyl-L-Methionine:1-Precorrin-6Y C5,15-Methyltransferase (C-12-Decarboxylating) (EC 2.1.1.132), encoded by cei:CEPID_06340 or dpc:A6048_00865.
- Precorrin 3B + S-Adenosyl-L-methionine <=> Precorrin 4 + S-Adenosyl-homocysteine + 2 H+ in the cytosol. S-Adenosyl-L-methionine:precorrin-3B C17-methyltransferase (EC 2.1.1.131), encoded by cei:CEPID_06310.
- Cobalt-precorrin 3 + S-Adenosyl-L-methionine <=> Cobalt-precorrin 4 + S-Adenosyl-homocysteine + H+ in the cytosol. precorrin-3B C17-methyltransferase (EC 2.1.1.131), encoded by cei:CEPID_06310.
- S-Adenosyl-L-methionine + Precorrin 2 <=> Precorrin 3A + S-Adenosyl-homocysteine + H+ in the cytosol. S-Adenosyl-L-methionine:precorrin-4 C20-methyltransferase (EC 2.1.1.130), encoded by cei:CEPID_06310.
- S-Adenosyl-L-methionine + Cobalt-precorrin 2 <=> Cobalt-factor III + S-Adenosyl-homocysteine + H+ in the cytosol. S-adenosyl-L-methionine:cobalt-factor-II C20-methyltransferase (EC 2.1.1.151), encoded by cei:CEPID_06310.
- Precorrin 5 + H2O + S-Adenosyl-L-methionine <=> Precorrin 6A + S-Adenosyl-homocysteine + Acetate + 2 H+ in the cytosol. Precorrin 5 <=> Precorrin 6X (EC 2.1.1.152), encoded by cei:CEPID_03775 or mbry:B1812_16085.
- S-Adenosyl-L-methionine + H+ + Mg-protoporphyrin IX <=> Mg-Protoporphyrin IX 13-monomethyl ester + S-Adenosyl-homocysteine in the cytosol. Magnesium Protoporphyrin Ix Methyltransferase (EC 2.1.1.11), encoded by abaw:D5400_05025.
- S-Adenosyl-L-methionine + Precorrin 4 <=> Precorrin 5 + S-Adenosyl-homocysteine + H+ in the cytosol. S-adenosyl-L-methionine:precorrin-4 C11 methyltransferase (EC 2.1.1.133), encoded by cei:CEPID_06335.
- S-Adenosyl-L-methionine + Cobalt-precorrin 4 <=> Cobalt-precorrin 5 + S-Adenosyl-homocysteine in the cytosol. Precorrin-4 C11-Methyltransferase (EC 2.1.1.133), encoded by cei:CEPID_06335.
- NADP + Precorrin 6B <=> Precorrin 6A + NADPH + H+ in the cytosol. precorrin-6Y:NADP+ oxidoreductase (EC 1.3.1.54), encoded by cei:CEPID_06330.
- NADH + O2 + 2 H+ + Precorrin 3A <=> H2O + NAD + Precorrin 3B in the cytosol. precorrin-3A,NADH:oxygen oxidoreductase (20-hydroxylating) (EC 1.14.13.83), encoded by cei:CEPID_06300.
- Precorrin 8 + 3 H+ <=> Hydrogenobyrinate in the cytosol. Precorrin 8X 11,12-methylmutase (EC 5.4.1.2, 5.4.99.61), encoded by cei:CEPID_06305 or calo:Cal7507_0240.
- 2 H2O + 2 ATP + 2 L-Glutamine + Hydrogenobyrinate <=> 2 ADP + 2 Phosphate + 2 L-Glutamate + 2 H+ + Hydrogenobyrinate diamide in the cytosol. rxn06887 (EC 6.3.5.9), encoded by cei:CEPID_07675.
- 4 H2O + 4 ATP + 4 L-Glutamine + Adenosyl cobyrinate diamide <=> Adenosylcobyric acid + 4 ADP + 4 Phosphate + 4 L-Glutamate + 4 H+ in the cytosol. adenosylcobyric acid synthase (glutamine-hydrolysing) (EC 6.3.5.10), encoded by cei:CEPID_07725 or gem:GM21_3605.
- 2 H2O + 2 ATP + 2 L-Glutamine + Cobyrinate <=> 2 ADP + 2 Phosphate + 2 L-Glutamate + 2 H+ + Cob(II)yrinate diamide in the cytosol. Cobyrinate:L-Glutamine Amido-Ligase (Adp-Forming) (EC 6.3.5.11), encoded by cei:CEPID_07675.
- Co2+ + Hydrogenobyrinate diamide + H2O + ATP <=> Cob(II)yrinate diamide + ADP + Phosphate + 5 H+ in the cytosol. Hydrogenobyrinic-Acid-A,C-Diamide:Cobalt Cobalt-Ligase (Adp-Forming) (EC 6.6.1.2), encoded by cei:CEPID_06290.
- (R)-1-Aminopropan-2-yl phosphate + ATP + Adenosylcobyric acid <=> ADP + Phosphate + H+ + Adenosyl cobinamide phosphate in the cytosol. Adenosylcobinamide-Phosphate Synthase (EC 6.3.1.10), encoded by cei:CEPID_08795.
- GTP + Adenosyl cobinamide <=> Adenosyl cobinamide phosphate + GDP + H+ in the cytosol. rxn04413 (EC 2.7.1.156), encoded by caqu:CAQU_08655.
- GTP + Adenosyl cobinamide phosphate <=> Adenosylcobinamide-GDP + PPi in the cytosol. Adenosyl cobinamide phosphate guanyltransferase (EC 2.7.7.62), encoded by caqu:CAQU_08655.
- Adenosylcobinamide-GDP + alpha-Ribazole <=> H+ + GMP + Calomide in the cytosol. Cobs (EC 2.7.8.26), encoded by cei:CEPID_08540.
- Cbl + ATP <=> Calomide + Triphosphate in the cytosol. Atp:Cob(I)Alamin Co-Beta-Adenosyltransferase (EC 2.5.1.17), encoded by cei:CEPID_10275 or cei:CEPID_07680.
- Cobinamide + ATP <=> Adenosyl cobinamide + Triphosphate in the cytosol. ATP:cobinamide Cobeta-adenosyltransferase (EC 2.5.1.17), encoded by cei:CEPID_10275 or cei:CEPID_07680.
- Cob(I)yrinate diamide + ATP <=> Adenosyl cobyrinate diamide + Triphosphate in the cytosol. ATP:cob(I)yrinic acid-a,c-diamide Cobeta-adenosyltransferase (EC 2.5.1.17), encoded by cei:CEPID_10275 or cei:CEPID_07680.
- Adenosyl cobinamide + ATP <=> Adenosyl cobinamide phosphate + ADP + H+ in the cytosol. Adenosyl cobinamide kinase (EC 2.7.1.156), encoded by caqu:CAQU_08655.
- 1-Aminopropan-2-ol + ATP + Adenosylcobyric acid <=> ADP + Phosphate + H+ + Adenosyl cobinamide in the cytosol. adenosylcobyric acid:(R)-1-aminopropan-2-ol ligase (ADP-forming) (EC 6.3.1.10), encoded by cei:CEPID_08795.
- NADPH + 2 H+ + Cobalt-precorrin 6 <=> Cobalt-precorrin 6B + NADP in the cytosol. precorrin-6A reductase (EC 1.3.1.54), encoded by cei:CEPID_06330.
- L-Glutamate1-semialdehyde <=> 5-Aminolevulinate in the cytosol. (S)-4-Amino-5-oxopentanoate 4,5-aminomutase (EC 5.4.3.8), encoded by cei:CEPID_11045 or kal:KALB_8419.
- 2 5-Aminolevulinate => Porphobilinogen + 2 H2O + H+ in the cytosol. 5-Aminolevulinate hydro-lyase(adding 5-aminolevulinate and (EC 4.2.1.24), encoded by cei:CEPID_11085.
- H2O + 4 Porphobilinogen => 4 NH3 + Hydroxymethylbilane in the cytosol. (4-[2-carboxyethyl]-3-[carboxymethyl]pyrrol-2-yl)methyltransferase (hydrolysing) (EC 2.5.1.61, 4.3.1.8), encoded by cei:CEPID_11095.
- Hydroxymethylbilane <=> H2O + UroporphyrinogenIII in the cytosol. Hydroxymethylbilane hydro-lyase(cyclizing) (EC 4.2.1.75), encoded by cei:CEPID_11090.
- 4 H+ + UroporphyrinogenIII => CoproporphyrinogenIII + 4 CO2 in the cytosol. Uroporphyrinogen Iii Decarboxylase (EC 4.1.1.37), encoded by ccn:H924_01880.
- 2 S-Adenosyl-L-methionine + CoproporphyrinogenIII <=> 2 CO2 + 2 L-Methionine + ProtoporphyrinogenIX + 2 5'-Deoxyadenosine in the cytosol. Coproporphyrinogen-Iii:S-Adenosyl-L-Methionine Oxidoreductase(Decarboxylating) (EC 1.3.98.3, 1.3.99.22), encoded by tro:trd_1436.
- 2 ProtoporphyrinogenIX + 3 O2 <=> 6 H2O + 2 Protoporphyrin in the cytosol. Protoporphyrinogen Oxidase (Ppox) (EC 1.3.3.4), encoded by lxx:Lxx01060 or cei:CEPID_11060.
- Mg + Protoporphyrin + H2O + ATP <=> Mg-protoporphyrin IX + ADP + Phosphate + 3 H+ in the cytosol. Magnesium-protoporphyrin IX chelatase (EC 6.6.1.1), encoded by ckp:ckrop_0623 or ckp:ckrop_0622 or ckp:ckrop_0621 or ntp:CRH09_26210 or cei:CEPID_07700 or hnv:DDQ68_09685.
- Fe2+ + Protoporphyrin <=> Heme + 2 H+ in the cytosol. FCLT (EC 4.99.1.1), encoded by amy:ADJ76_01665 or cei:CEPID_06590.
- H2O + Heme + Farnesyldiphosphate <=> hemeO + PPi + H+ in the cytosol. Heme O Biosynthesis (EC 2.5.1.-), encoded by cei:CEPID_06725.
- Dimethylbenzimidazole + Nicotinate ribonucleotide <=> Niacin + H+ + alpha-Ribazole 5'-phosphate in the cytosol. CobT (EC 2.4.2.21), encoded by cei:CEPID_08535 or bpl:BURPS1106A_1037 or bpsa:BBU_1201.
- alpha-Ribazole 5'-phosphate + H2O => alpha-Ribazole + Phosphate in the cytosol. alpha-ribazole 5-phosphate phosphatase (EC 3.1.3.73), encoded by cei:CEPID_08760 or aer:AERYTH_11120.
- UroporphyrinogenI + 4 H+ => CoproporphyrinogenI + 4 CO2 in the cytosol. RXN-10642 (EC 4.1.1.37), encoded by ccn:H924_01880.
- Sirohydrochlorin + Co2+ <=> Cobalt-precorrin 2 + 2 H+ in the cytosol. Anaerobic Cobalt Chelatase (EC 4.99.1.3), encoded by lgo:JCM16774_2166 or kal:KALB_1452.
- Cobalt-precorrin 8 <=> Cobyrinate + H+ in the cytosol. precorrin-8X methylmutase (EC 5.4.1.2, 5.4.99.60), encoded by cei:CEPID_06305 or calo:Cal7507_0240.
- O2 + 4 H+ + 4 Fe2+ <=> 4 fe3 + 2 H2O in the cytosol. Ferroxidase, Iron Ii:Oxygen Oxidoreductase (EC 1.16.3.1), encoded by aef:GEV26_12440.

Subsystem: Porphyrin and chlorophyll metabolism